Pathway: Porphyrin metabolism - Ornithinimicrobium sp. INDO-MA30-4
KEGG pathway ord00860
Organism: Ornithinimicrobium sp. INDO-MA30-4 (Prokaryotes > Bacteria > Actinomycetota > Ornithinimicrobium)
Genes are placed on KEGG's reference pathway by orthology. The organism may not use every step.
Only part of this genome's gene assignments is listed here.
Class: Metabolism > Metabolism of cofactors and vitamins

## Cobalamin biosynthesis, cobyrinate a,c-diamide => cobalamin (module M00122, partly present)
1. Cob(II)yrinate a,c diamide => Adenosyl cobyrinate a,c diamide. 2 ATP + 2 Cob(II)yrinate a,c diamide + [Reduced NADPH---hemoprotein reductase] <=> 2 Triphosphate + 2 Adenosyl cobyrinate a,c diamide + [Oxidized NADPH---hemoprotein reductase] (R12184, EC 2.5.1.17). Catalysed by cob(I)alamin adenosyltransferase: cobO (L0A91_12175).
2. Adenosyl cobyrinate a,c diamide => Adenosyl cobyrinate hexaamide. Reaction R05225.
3. Adenosyl cobyrinate hexaamide => Adenosyl cobinamide. ATP + Adenosyl cobyrinate hexaamide + (R)-1-Aminopropan-2-ol <=> ADP + Orthophosphate + Adenosyl cobinamide (R07302, EC 6.3.1.10). Catalysed by adenosylcobinamide-phosphate synthase: cbiB (L0A91_12065).
4. Adenosyl cobinamide => Adenosyl cobinamide phosphate. Adenosyl cobinamide + ATP <=> Adenosyl cobinamide phosphate + ADP (R05221, EC 2.7.1.156). Catalysed by adenosylcobinamide kinase / adenosylcobinamide-phosphate guanylyltransferase: L0A91_12070. Alternatively: Adenosyl cobinamide + GTP <=> Adenosyl cobinamide phosphate + GDP (R06558, EC 2.7.1.156). Catalysed by adenosylcobinamide kinase / adenosylcobinamide-phosphate guanylyltransferase: L0A91_12070.
Alternative to steps 3-4: Adenosyl cobyrinate hexaamide => Adenosyl cobinamide phosphate. Adenosyl cobyrinate hexaamide + D-1-Aminopropan-2-ol O-phosphate + ATP <=> Adenosyl cobinamide phosphate + ADP + Orthophosphate (R06529, EC 6.3.1.10). Catalysed by adenosylcobinamide-phosphate synthase: cbiB.
5. Adenosyl cobinamide phosphate => Adenosine-GDP-cobinamide. Adenosyl cobinamide phosphate + GTP <=> Adenosine-GDP-cobinamide + Diphosphate (R05222, EC 2.7.7.62). Catalysed by adenosylcobinamide kinase / adenosylcobinamide-phosphate guanylyltransferase: L0A91_12070.
6. New starting compound: Dimethylbenzimidazole => N1-(5-Phospho-alpha-D-ribosyl)-5,6-dimethylbenzimidazole. Nicotinate D-ribonucleotide + Dimethylbenzimidazole <=> Nicotinate + N1-(5-Phospho-alpha-D-ribosyl)-5,6-dimethylbenzimidazole + H+ (R04148, EC 2.4.2.21). Catalysed by nicotinate-nucleotide--dimethylbenzimidazole phosphoribosyltransferase: L0A91_14220.
7. N1-(5-Phospho-alpha-D-ribosyl)-5,6-dimethylbenzimidazole => alpha-Ribazole. Reaction R04594.
8. Adenosine-GDP-cobinamide + alpha-Ribazole => Cobamide coenzyme. Reaction R05223.

## Further reactions
5-Aminolevulinate => Porphobilinogen. 2 5-Aminolevulinate <=> Porphobilinogen + 2 H2O (R00036, EC 4.2.1.24). Catalysed by porphobilinogen synthase: hemB (L0A91_15845).
Cob(I)yrinate a,c diamide => Adenosyl cobyrinate a,c diamide. Cob(I)yrinate a,c diamide + ATP <=> Adenosyl cobyrinate a,c diamide + Triphosphate (R05220, EC 2.5.1.17). Catalysed by cob(I)alamin adenosyltransferase: cobO.
Fe2+ => Fe3+. Oxygen + 4 Fe2+ + 4 H+ <=> 4 Fe3+ + 2 H2O (R00078, EC 1.16.3.1). Catalysed by bacterioferritin B: L0A91_07925.
Heme O => Heme A. Heme O + H2O + 2 Acceptor <=> Heme A + 2 Reduced acceptor (R07412, EC 1.17.99.9). Catalysed by heme a synthase: L0A91_03775.
Cob(I)alamin => Cobamide coenzyme. ATP + Cob(I)alamin <=> Triphosphate + Cobamide coenzyme (R01492, EC 2.5.1.17). Catalysed by cob(I)alamin adenosyltransferase: cobO.
L-Threonine O-3-phosphate => D-1-Aminopropan-2-ol O-phosphate. L-Threonine O-3-phosphate <=> D-1-Aminopropan-2-ol O-phosphate + CO2 (R06530, EC 4.1.1.81). Catalysed by threonine-phosphate decarboxylase: L0A91_12195.
Cobinamide => Adenosyl cobinamide. ATP + Cobinamide <=> Triphosphate + Adenosyl cobinamide (R07268, EC 2.5.1.17). Catalysed by cob(I)alamin adenosyltransferase: cobO.
